A KEGG organism pathway
Organism: Pseudorhizobium banfieldiae (Prokaryotes > Bacteria > Alphaproteobacteria > Pseudorhizobium)
Genes are placed on KEGG's reference pathway by orthology. The organism may not use every step.

## Reaction sequence 1 (genes listed for only part of it)
1. Hydroxyproline <=> cis-4-Hydroxy-D-proline (R03296, EC 5.1.1.8). Catalysed by 4-hydroxyproline epimerase: NT26_0739.
2. cis-4-Hydroxy-D-proline => 1-Pyrroline-4-hydroxy-2-carboxylate. Reaction R11428. No gene is listed for this step.
3. 1-Pyrroline-4-hydroxy-2-carboxylate => 2,5-Dioxopentanoate. 1-Pyrroline-4-hydroxy-2-carboxylate + H2O <=> 2,5-Dioxopentanoate + Ammonia (R02280, EC 3.5.4.22). Catalysed by 1-pyrroline-4-hydroxy-2-carboxylate deaminase: NT26_0737.
4. 2,5-Dioxopentanoate => 2-Oxoglutarate. Reaction R00264. No gene is listed for this step.

## Further reactions
  D-Ornithine <=> 5-Amino-2-oxopentanoic acid. D-Ornithine + 2-Oxo acid <=> 5-Amino-2-oxopentanoic acid + D-Amino acid (R02459, EC 2.6.1.21). Catalysed by D-alanine transaminase: dat (NT26_1636).
  D-Arginine <=> 5-Guanidino-2-oxopentanoate. D-Arginine + 2-Oxo acid <=> 5-Guanidino-2-oxopentanoate + D-Amino acid (R02924, EC 2.6.1.21). Catalysed by D-alanine transaminase: dat.
  L-Alanine <=> D-Alanine (R00401, EC 5.1.1.1). Catalysed by alanine racemase: alr (NT26_1110).
  D-Alanine <=> Pyruvate. D-Alanine + 2-Oxoglutarate <=> Pyruvate + D-Glutamate (R01148, EC 2.6.1.21). Catalysed by D-alanine transaminase: dat.
  D-Alanine => D-Alanyl-D-alanine. ATP + 2 D-Alanine <=> ADP + Orthophosphate + D-Alanyl-D-alanine (R01150, EC 6.3.2.4). Catalysed by D-alanine-D-alanine ligase: ddl (NT26_2144).
  D-Alanine <=> Pyruvate. D-Amino acid + Pyruvate <=> 2-Oxo acid + D-Alanine (R01344, EC 2.6.1.21). Catalysed by D-alanine transaminase: dat.
  L-Aspartate <=> D-Aspartate (R00491, EC 5.1.1.13). Catalysed by aspartate racemase: NT26_2088.
  D-Glutamine => D-Glutamate. D-Glutamine + H2O <=> D-Glutamate + Ammonia (R01579, EC 3.5.1.2). Catalysed by glutaminase: glsA (NT26_0884), glsA (NT26_3995); phosphoribosylformylglycinamidine synthase subunit PurQ / glutaminase: purQ (NT26_1880).
  D-Glutamate => UDP-N-acetylmuramoyl-L-alanyl-D-glutamate. ATP + UDP-N-acetylmuramoyl-L-alanine + D-Glutamate <=> ADP + Orthophosphate + UDP-N-acetylmuramoyl-L-alanyl-D-glutamate (R02783, EC 6.3.2.9). Catalysed by UDP-N-acetylmuramoylalanine--D-glutamate ligase: murD (NT26_2149).
  N-Acetyl-D-glutamate <=> N-Acetyl-L-glutamate (R13097, EC 5.1.1.25). Catalysed by L-Ala-D/L-Glu epimerase / N-acetyl-D-glutamate racemase: NT26_1712.
  L-Glutamate <=> D-Glutamate (R00260, EC 5.1.1.3). Catalysed by glutamate racemase: murI (NT26_2032).
  D-Phenylalanine <=> Phenylpyruvate. D-Phenylalanine + 2-Oxoglutarate <=> Phenylpyruvate + D-Glutamate (R01582, EC 2.6.1.21). Catalysed by D-alanine transaminase: dat.
  LL-2,6-Diaminoheptanedioate <=> meso-2,6-Diaminoheptanedioate (R02735, EC 5.1.1.7). Catalysed by diaminopimelate epimerase: dapF (NT26_3551).
  meso-2,6-Diaminoheptanedioate => L-Lysine. meso-2,6-Diaminoheptanedioate <=> L-Lysine + CO2 (R00451, EC 4.1.1.20). Catalysed by diaminopimelate decarboxylase: NT26_3338, lysA (NT26_3419).
  D-Lysine => 6-Amino-2-oxohexanoate. D-Lysine + 2-Oxo acid <=> 6-Amino-2-oxohexanoate + D-Amino acid (R02851, EC 2.6.1.21). Catalysed by D-alanine transaminase: dat.

Name of this pathway: D-Amino acid metabolism - Pseudorhizobium banfieldiae
KEGG pathway rht00470
Class: Metabolism > Metabolism of other amino acids
